Peroxisome - Sphingomonas panacis
KEGG pathway span04146
Organism: Sphingomonas panacis (Prokaryotes > Bacteria > Alphaproteobacteria > Sphingomonas)
Projected from a reference pathway through KEGG orthologs, so not all of it need apply to this organism.
Class: Cellular Processes > Transport and catabolism

## Genes
- AWL63_15275: isocitrate dehydrogenase [K00031; EC 1.1.1.42]
- AWL63_15735: 3-hydroxy-3-methylglutaryl-CoA lyase [K01640; EC 4.1.3.4]
- AWL63_01735: acyl-CoA transferase [K01796; EC 5.1.99.4]
- AWL63_04200: carnitine dehydratase [K01796; EC 5.1.99.4]
- AWL63_02350: AMP-dependent synthetase [K01897; EC 6.2.1.3]
- AWL63_04125: long-chain fatty acid--CoA ligase [K01897; EC 6.2.1.3]
- AWL63_16380: dicarboxylate--CoA ligase PimA [K01897; EC 6.2.1.3]
- AWL63_00875: NADH pyrophosphatase [K03426; EC 3.6.1.22]
- AWL63_07520: catalase [K03781; EC 1.11.1.6]
- AWL63_22460: catalase [K03781; EC 1.11.1.6]
- AWL63_17550: superoxide dismutase [K04564; EC 1.15.1.1]
- AWL63_03680: superoxide dismutase [K04565; EC 1.15.1.1]
